Organism: Salinarchaeum Harcht-Bsk1, genome GCF_000403645.1 (Euryarchaeota); 17 of 20 orthologous groups of one pathway present.

- PurF, Glutamine phosphoribosylpyrophosphate amidotransferase (COG0034; EC 2.4.2.14): L593_RS13425 (WP_020447518.1, 480 aa)
  5-phospho-beta-D-ribosylamine + L-glutamate + diphosphate = 5-phospho-alpha-D-ribose 1-diphosphate + L-glutamine + H2O
- PurD, Phosphoribosylamine-glycine ligase (COG0151; EC 6.3.4.13): L593_RS14785 (WP_020447782.1, 440 aa)
  5-phospho-beta-D-ribosylamine + glycine + ATP = N(1)-(5-phospho-beta-D-ribosyl)glycinamide + ADP + phosphate + H(+)
- PurU, Formyltetrahydrofolate hydrolase (COG0788; EC 3.5.1.10): L593_RS08160 (WP_259369960.1, 327 aa)
  (6R)-10-formyltetrahydrofolate + H2O = (6S)-5,6,7,8-tetrahydrofolate + formate + H(+)
- PurL1, Phosphoribosylformylglycinamidine (FGAM) synthase, synthetase domain (COG0046; EC 6.3.5.3): L593_RS11515 (WP_020447143.1, 751 aa)
  N(2)-formyl-N(1)-(5-phospho-beta-D-ribosyl)glycinamide + L-glutamine + ATP + H2O = 2-formamido-N(1)-(5-O-phospho-beta-D-ribosyl)acetamidine + L-glutamate + ADP + phosphate + H(+)
- PurL2, Phosphoribosylformylglycinamidine (FGAM) synthase, glutamine amidotransferase domain (COG0047; EC 6.3.5.3): L593_RS07970 (WP_020446438.1, 225 aa)
  N(2)-formyl-N(1)-(5-phospho-beta-D-ribosyl)glycinamide + L-glutamine + ATP + H2O = 2-formamido-N(1)-(5-O-phospho-beta-D-ribosyl)acetamidine + L-glutamate + ADP + phosphate + H(+)
- PurS, Phosphoribosylformylglycinamidine (FGAM) synthase, PurS subunit (COG1828; EC 6.3.5.3): L593_RS07975 (WP_020446439.1, 84 aa)
  N(2)-formyl-N(1)-(5-phospho-beta-D-ribosyl)glycinamide + L-glutamine + ATP + H2O = 2-formamido-N(1)-(5-O-phospho-beta-D-ribosyl)acetamidine + L-glutamate + ADP + phosphate + H(+)
- PurM, Phosphoribosylaminoimidazole (AIR) synthetase (COG0150; EC 6.3.3.1): L593_RS04170 (WP_020445686.1, 345 aa)
  2-formamido-N(1)-(5-O-phospho-beta-D-ribosyl)acetamidine + ATP = 5-amino-1-(5-phospho-beta-D-ribosyl)imidazole + ADP + phosphate + H(+)
- PurK, Phosphoribosylaminoimidazole carboxylase (NCAIR synthetase) (COG0026; EC 6.3.4.18): L593_RS03850 (WP_020445619.1, 405 aa)
  5-amino-1-(5-phospho-beta-D-ribosyl)imidazole + hydrogencarbonate + ATP = 5-carboxyamino-1-(5-phospho-D-ribosyl)imidazole + ADP + phosphate + 2 H(+)
- PurE, Phosphoribosylcarboxyaminoimidazole (NCAIR) mutase (COG0041; EC 5.4.99.18): L593_RS03845 (WP_259369986.1, 214 aa)
  5-carboxyamino-1-(5-phospho-D-ribosyl)imidazole + H(+) = 5-amino-1-(5-phospho-D-ribosyl)imidazole-4-carboxylate
- PurC, Phosphoribosylaminoimidazole-succinocarboxamide (SAICAR) synthase (COG0152; EC 6.3.2.6): L593_RS13890 (WP_020447607.1, 341 aa)
  5-amino-1-(5-phospho-D-ribosyl)imidazole-4-carboxylate + L-aspartate + ATP = (2S)-2-[5-amino-1-(5-phospho-beta-D-ribosyl)imidazole-4-carboxamido]succinate + ADP + phosphate + 2 H(+)
- PurB, Adenylosuccinate lyase (COG0015; EC 4.3.2.2): L593_RS02575 (WP_049893797.1, 464 aa)
  (1) N(6)-(1,2-dicarboxyethyl)-AMP = fumarate + AMP. (2) (2S)-2-[5-amino-1-(5-phospho-beta-D-ribosyl)imidazole-4-carboxamido]succinate = 5-amino-1-(5-phospho-beta-D-ribosyl)imidazole-4-carboxamide + fumarate
- PurH, Phosphoribosylaminoimidazolecarboxamide formyltransferase (AICAR transformylase) (COG0138; EC 2.1.2.3): L593_RS02595 (WP_020445363.1, 538 aa)
  (6R)-10-formyltetrahydrofolate + 5-amino-1-(5-phospho-beta-D-ribosyl)imidazole-4-carboxamide = 5-formamido-1-(5-phospho-D-ribosyl)imidazole-4-carboxamide + (6S)-5,6,7,8-tetrahydrofolate
- PurO, Archaeal IMP cyclohydrolase (COG3363; EC 3.5.4.10): L593_RS10875 (WP_020447016.1, 197 aa)
  IMP + H2O = 5-formamido-1-(5-phospho-D-ribosyl)imidazole-4-carboxamide
- PurA, Adenylosuccinate synthase (COG0104; EC 6.3.4.4): L593_RS00910 (WP_020445031.1, 472 aa)
  IMP + L-aspartate + GTP = N(6)-(1,2-dicarboxyethyl)-AMP + GDP + phosphate + 2 H(+)
- GuaB, IMP dehydrogenase/GMP reductase (COG0516; EC 1.1.1.205): L593_RS07115 (WP_020446266.1, 502 aa), L593_RS10040 (WP_020446853.1, 382 aa)
  IMP + NAD(+) + H2O = XMP + NADH + H(+)
- GuaA1, GMP synthase, glutamine amidotransferase domain (COG0518; EC 6.3.5.2): L593_RS02905 (WP_020445427.1, 182 aa), L593_RS05760 (WP_020446000.1, 239 aa)
  XMP + L-glutamine + ATP + H2O = GMP + L-glutamate + AMP + diphosphate + 2 H(+)
- GuaA2, GMP synthase, PP-ATPase domain/subunit (COG0519; EC 6.3.5.2): L593_RS07980 (WP_020446440.1, 305 aa)
  XMP + L-glutamine + ATP + H2O = GMP + L-glutamate + AMP + diphosphate + 2 H(+)
Not found in this genome: PurN (COG0299), PurT (COG0027), PurP (COG1759)

Pathway or system: Purine biosynthesis.
